Non-phosphorylated Entner-Doudoroff pathway in Dehalogenimonas etheniformans GP

Genome GCF_014672715.2 (Chloroflexota); 2 of 11 orthologous groups present.

- Gdh, Glucose 1-dehydrogenase (COG1063; EC 1.1.1.47): HX448_RS02765 (WP_102330647.1, 340 aa), HX448_RS04650 (WP_226846882.1, 326 aa)
  (1) D-glucose + NADP(+) = D-glucono-1,5-lactone + NADPH + H(+). (2) D-glucose + NAD(+) = D-glucono-1,5-lactone + NADH + H(+)
- Gld, Glucose 1-dehydrogenase (COG2303; EC 1.1.5.9): HX448_RS02020 (WP_102331350.1, 572 aa)
  a quinone + D-glucose = D-glucono-1,5-lactone + a quinol
Not found in this genome: Gnl (COG3386), GntK (COG3265), GntF (COG1070), Gad (COG4948), CutA (COG1529), CutB (COG1319), CutC (COG2080), GckA (COG2379), GarK (COG1929)
